Amine and polyamine biosynthesis

Organism: Juglans regia
Source: Plant Reactome R-JRE-5096066; GO: amine biosynthetic process (GO:0009309)

Inferred computationally, by protein orthology, from the curated rice pathway; names of forms and residue numbers follow that pathway's proteins.

Part of: Metabolism and regulation
Sub-pathways:
- Putrescine biosynthesis I
- Putrescine biosynthesis II
- Spermine biosynthesis
- Spermidine biosynthesis
- Allantoin degradation

Genes (sub-pathways included) (24): Jr03_07080, Jr03_07090, Jr03_07100, Jr03_07110, Jr03_08890, Jr16_01210, Jr16_01220, Jr16_01230, Jr16_01240, LOC108979066, LOC108983562, LOC108985520, LOC108986489, LOC108986969, LOC108989082, LOC108989858, LOC108994918, LOC108995175, LOC108998948, LOC108999150, LOC109006362, LOC109006541, LOC109011010, LOC109019866